AGORA2 Methyloversatilis universalis EHg5: Phenylalanine metabolism
Organism: Methyloversatilis universalis EHg5
17 reactions and 36 genes.
Reactions are grouped by the subsystem they have in other AGORA2 strains.

- D-Erythrose 4-phosphate + H2O + Phosphoenolpyruvate => 2-Dehydro-3-deoxy-D-arabino-heptonate 7-phosphate + phosphate in the cytoplasm. 3-deoxy-D-arabino-heptulosonate 7-phosphate synthetase (EC 4.1.2.15), encoded by (METUNV2_RS0112130 or METUNV2_RS0103895) and unknown genes. MetaNetX MNXR1486.
- 2-Dehydro-3-deoxy-D-arabino-heptonate 7-phosphate => 3-Dehydroquinate + phosphate in the cytoplasm. 3-dehydroquinate synthase (EC 4.2.3.4), encoded by METUNV2_RS0116810 or WP_018230643.1. MetaNetX MNXR1594.
- 3-Dehydroquinate => 3-Dehydroshikimate + H2O in the cytoplasm. 3-dehydroquinate dehydratase, irreversible (EC 4.2.1.10), encoded by METUNV2_RS0102380 or WP_018227918.1. MetaNetX MNXR55233.
- 3-Dehydroshikimate + H+ + NADPH <=> NADP+ + Shikimate in the cytoplasm. shikimate dehydrogenase (EC 1.1.1.25), encoded by METUNV2_RS0117465 or WP_018230764.1. MetaNetX MNXR55917.
- ATP + Shikimate => ADP + H+ + Shikimate 5-phosphate in the cytoplasm. shikimate kinase (EC 2.7.1.71), encoded by 999628.3.3275_1.peg. MetaNetX MNXR4842.
- Phosphoenolpyruvate + Shikimate 5-phosphate <=> 5-O-(1-Carboxyvinyl)-3-phosphoshikimate + phosphate in the cytoplasm. 3-phosphoshikimate 1-carboxyvinyltransferase (EC 2.5.1.19), encoded by 999628.3.2561.peg. MetaNetX MNXR4464.
- 5-O-(1-Carboxyvinyl)-3-phosphoshikimate => chorismate + phosphate in the cytoplasm. chorismate synthase (EC 4.2.3.5), encoded by 999628.3.1131_9.peg. MetaNetX MNXR1160.
- chorismate => Prephenate in the cytoplasm. chorismate mutase (EC 5.4.99.5), encoded by 999628.3.2564_10_13.peg. MetaNetX MNXR1159.
- L-Arogenate + Oxaloacetate <=> L-aspartate + Prephenate in the cytoplasm. L-arogenate:2-oxoglutarate aminotransferase (EC 2.6.1.57), encoded by 999628.3.1442_21.peg or 999628.3.1473_16.peg or 999628.3.1548_21.peg or 999628.3.2563_17.peg or 999628.3.2836_20.peg or 999628.3.3033_21.peg or 999628.3.583_21.peg or 999628.3.725_21.peg or 999628.3.736_21.peg or 999628.3.908_21.peg or 999628.3.922_21.peg. MetaNetX MNXR8691.
- H+ + Prephenate => CO2 + H2O + keto-phenylpyruvate in the cytoplasm. prephenate dehydratase (EC 4.2.1.51), encoded by 999628.3.2564_10_13.peg. MetaNetX MNXR4404.
- 2-Oxoglutarate + L-phenylalanine <=> L-glutamate + keto-phenylpyruvate in the cytoplasm. Phenylalanine Transaminase (EC 2.6.1.1, 2.6.1.42, 2.6.1.5, 2.6.1.57, 2.6.1.58, 2.6.1.9), encoded by 999628.3.1442_21.peg or 999628.3.1473_16.peg or 999628.3.1548_21.peg or 999628.3.2563_17.peg or 999628.3.2836_20.peg or 999628.3.3033_21.peg or 999628.3.583_21.peg or 999628.3.725_21.peg or 999628.3.736_21.peg or 999628.3.908_21.peg or 999628.3.922_21.peg. Rhea 25155; KEGG R00694; MetaNetX MNXR102631.
- 2 L-dopa + 2 2-Oxoglutarate <=> 2 3-(4-hydroxyphenyl)pyruvate + 2 L-glutamate + O2 in the cytoplasm. 3,4-Dihydroxy-L-phenylalanine:2-oxoglutarate aminotransferase, encoded by WP_018229948.1.
- 2 L-dopa => 2 3-(4-hydroxyphenyl)pyruvate + 2 Ammonium in the cytoplasm. 3,4-dihydroxy-L-phenylalanine:oxygen oxidoreductase (deaminating), encoded by WP_018229294.1.
- 4-Hydroxy-2-oxopentanoate => Acetaldehyde + Pyruvate in the cytoplasm. 4-hydroxy-2-oxopentanoate aldolase (EC 4.1.3.39), encoded by WP_018230518.1 or METUNV2_RS0116450 or METUNV2_RS0116170 or WP_018230569.1 or WP_018230518.1 or METUNV2_RS0116170 or METUNV2_RS0116450 or WP_018230569.1. MetaNetX MNXR2997.
- H+ + L-phenylalanine => CO2 + 2-phenylethanamine in the cytoplasm. L-Phenylalanine Carboxy-Lyase (EC 4.1.1.28, 4.1.1.53), encoded by METUNV2_RS0107110 or WP_036271185.1 or WP_051081982.1 or METUNV2_RS0115540. Rhea 19720; KEGG R00699; MetaNetX MNXR102650.
- H+ + NADPH + O2 + Quinine => 3-Hydroxyquinine + H2O + NADP+ in the cytoplasm. quinine, NADPH2:oxygen oxidoreductase, encoded by WP_018230556.1 or WP_018230526.1.
- Pyrroloquinoline-quinone + Quinate => 3-Dehydroquinate + Reduced pyrroloquinoline-quinone in the cytoplasm. Quinate:pyrroloquinoline-quinone 5-oxidoreductase (EC 1.1.99.25), encoded by METUNV2_RS0103465. MetaNetX MNXR84091.